EMBL GEMs Ktedonobacter racemifer DSM 44963 SOSP1 21: Lysine metabolism
Organism: Ktedonobacter racemifer DSM 44963 SOSP1 21
6 reactions and 6 genes.
The model file names no subsystems; reactions are grouped by the subsystem or pathway that their identifiers have in BiGG, VMH, KEGG or MetaCyc, so a group may be only a fragment of its pathway.

- L-Lysine + O2 -> CO2 + H+ + H2O + 5-Aminopentanamide in the cytosol. Lysine oxygenase (EC 1.13.12.2), no gene assigned.
- H2O + 5-Aminopentanamide -> 5-Aminopentanoate + Ammonia in the cytosol. APENTAMAH (EC 3.5.1.30), encoded by WP_007907605.1.
- 2-Oxoglutarate + 5-Aminopentanoate <-> L-Glutamate + 5-Oxopentanoate in the cytosol. 5-aminopentanoate:2-oxoglutarate aminotransferase (EC 2.6.1.48), encoded by WP_007920045.1.
- H2O + NAD+ + 5-Oxopentanoate -> 2 H+ + NADH + Glutarate in the cytosol. Glutarate-semialdehyde:NAD+ oxidoreductase (EC 1.2.1.20), encoded by WP_007911223.1 or WP_007917548.1.
- ATP + CoA + Glutarate -> ADP + Phosphate + Glutaryl-CoA in the cytosol. Glutaryl-CoA synthetase (EC 6.2.1.6), encoded by WP_007909034.1.
- FAD + H+ + Glutaryl-CoA -> Crotonoyl-CoA + CO2 + FADH2 in the cytosol. Glutaryl-CoA dehydrogenase (citosol) (EC 1.3.99.7), encoded by WP_007910942.1.